Organism: Devosia equisanguinis. Proteins placed by automatic annotation (unreviewed entries).

Sub-pathway: 5-phospho-alpha-D-ribose 1-diphosphate from D-ribose 5-phosphate (route I)
Step 1 of 1: ribose-phosphate diphosphokinase (EC 2.7.6.1). Genes: prs (DEVEQU_02718, A0A3S4GL87)
  D-ribose 5-phosphate + ATP = 5-phospho-alpha-D-ribose 1-diphosphate + AMP + H(+) [RHEA:15609]

Sub-pathway: 5-phospho-alpha-D-ribose 1-diphosphate from D-ribose 5-phosphate (route II)
Step 3 of 3: ribose 1,5-bisphosphate phosphokinase (EC 2.7.4.23). Genes: phnN_1 (DEVEQU_00313, A0A447I6V5), phnN_2 (DEVEQU_01878, A0A447IB84)
  alpha-D-ribose 1,5-bisphosphate + ATP = 5-phospho-alpha-D-ribose 1-diphosphate + ADP [RHEA:20109]

Not placed at a step:
Member: phosphopentomutase (EC 5.4.2.7). Genes: deoB (DEVEQU_00699, A0A447I861)
  2-deoxy-alpha-D-ribose 1-phosphate = 2-deoxy-D-ribose 5-phosphate [RHEA:27658]
  alpha-D-ribose 1-phosphate = D-ribose 5-phosphate [RHEA:18793]

Pathway: 5-phospho-alpha-D-ribose 1-diphosphate biosynthesis (metabolic intermediate biosynthesis) in Devosia equisanguinis.
